A KEGG organism pathway
Organism: Latilactobacillus sakei subsp. sakei (Prokaryotes > Bacteria > Bacilli > Latilactobacillus)
Genes are placed on KEGG's reference pathway by orthology. The organism may not use every step.

Reactions:
* Malonyl-CoA + Acyl-carrier protein => Malonyl-[acyl-carrier protein]. Malonyl-CoA + Acyl-carrier protein <=> CoA + Malonyl-[acyl-carrier protein] (R01626, EC 2.3.1.39). Catalysed by [acyl-carrier-protein] S-malonyltransferase: fabD (LCA_0815).
* Apo-[acyl-carrier protein] => Acyl-carrier protein. CoA + Apo-[acyl-carrier protein] <=> Adenosine 3',5'-bisphosphate + Acyl-carrier protein (R01625, EC 2.7.8.7). Catalysed by holo-[acyl-carrier protein] synthase: acpS (LCA_1614).

Other genes on the map:
* acp (LCA_0701): Acyl carrier protein (ACP) [K02078]
* acpP (LCA_0814): Acyl carrier protein [K02078]

This pathway is Mycolic acid biosynthesis - Latilactobacillus sakei subsp. sakei.
KEGG pathway lsa00074
Class: Metabolism > Lipid metabolism
